One subsystem of EMBL GEMs Chondromyces apiculatus DSM 436, a genome-scale metabolic model of Chondromyces apiculatus DSM 436: 12 reactions and 9 genes.
The model file names no subsystems; reactions are grouped by the subsystem or pathway that their identifiers have in BiGG, VMH, KEGG or MetaCyc, so a group may be only a fragment of its pathway.

1. FASm220
   3 H+ + (S)-Methylmalonyl-CoA + 2 NADPH + Arachidic acid => CO2 + CoA + H2O + 2 NADP+ + Methyl behenic acid  (cytosol)
   Genes: WP_052375665.1

2. FASm240
   3 H+ + (S)-Methylmalonyl-CoA + 2 NADPH + Methyl behenic acid => CO2 + CoA + H2O + 2 NADP+ + Dimethyl lignoceric acid  (cytosol)
   Genes: WP_052375665.1

3. FASm260
   3 H+ + (S)-Methylmalonyl-CoA + 2 NADPH + Dimethyl lignoceric acid => CO2 + CoA + H2O + 2 NADP+ + Tri-methyl hexacosanoate  (cytosol)
   Genes: WP_052375665.1

4. FASm280
   3 H+ + (S)-Methylmalonyl-CoA + 2 NADPH + Tri-methyl hexacosanoate => CO2 + CoA + H2O + 2 NADP+ + Tetra-methyl octacosanoate  (cytosol)
   Genes: WP_052375665.1

5. PDIMAS
   2 H+ + 2 Tetra-methyl octacosanoate + Phthiocerol A => 2 H2O + Phthiocerol dimycocerosate A (Mtb)  (cytosol)
   Genes: WP_044250121.1

6. ARACHTA
   Acyl carrier protein + Arachidyl coenzyme A <=> CoA + Eicosanoyl-ACP (n-C20:0)  (cytosol)

7. PREPTHS
   14 H+ + 2 Malonyl-CoA + 2 (S)-Methylmalonyl-CoA + 10 NADPH + Eicosanoyl-ACP (n-C20:0) => 2 CO2 + 4 CoA + 5 H2O + 10 NADP+ + Phthiocerol precursor bound ACP  (cytosol)
   Genes: WP_044246651.1 and WP_052375398.1 and WP_052375608.1 and WP_081864960.1 and WP_081865839.1

8. PREPHACPH
   H2O + Phthiocerol precursor bound ACP => Acyl carrier protein + H+ + Phthiocerol precursor  (cytosol)
   Genes: WP_052375403.1

9. PREPTTA
   Acyl carrier protein + Phthiocerol precursor bound coenzyme A <=> CoA + Phthiocerol precursor bound ACP  (cytosol)

10. FACOALPREPH
   ATP + CoA + Phthiocerol precursor => AMP + Diphosphate + Phthiocerol precursor bound coenzyme A  (cytosol)
   Genes: WP_081865272.1

11. PHTHDLS
   H+ + Phthiocerol precursor => CO2 + Phthiodolone  (cytosol)

12. PHTHS
   S-Adenosyl-L-methionine + NADPH + Phthiodolone => S-Adenosyl-L-homocysteine + NADP+ + Phthiocerol A  (cytosol)

Subsystem: Membrane Metabolism